Organism: Heliomicrobium undosum. Proteins placed by automatic annotation (unreviewed entries).

Other members. Genes: GTO91_05355 (A0A845KYU9), nifE (GTO91_05335, A0A845KZF3), nifN (GTO91_05340, A0A845L2R5), GTO91_01105 (A0A845L5W3)

Pathway: Fe-Mo cofactor biosynthesis (cofactor biosynthesis) in Heliomicrobium undosum.
